D-Glutamine and D-glutamate metabolism in Lelliottia amnigena
Subsystem of Lelliottia_amnigena_S34_bc34_testmultiplegenomes (TheMEMOLab/SalmonMicrobialGenomeAtlas_SMGA), a genome-scale metabolic model of Lelliottia amnigena. It holds 3 reactions and 3 genes.
The model file names no subsystems; reactions are grouped by the subsystem or pathway that their identifiers have in BiGG, VMH, KEGG or MetaCyc, so a group may be only a fragment of its pathway.

reaction | equation | compartment | EC | gene rule | PMID
R_rxn00193: glutamate racemase | L-Glutamate <=> D-Glutamate | cytosol | 5.1.1.3 | Lelliottia_amnigena_S34_bc34__testmultiplegenomes.RAST.CDS.4651 | -
R_rxn02008: UDP N acetylmuramoyl L alanine D glutamate ligaseADP forming | ATP + D-Glutamate + UDP-N-acetylmuramoyl-L-alanine => H+ + ADP + Phosphate + UDP-N-acetylmuramoyl-L-alanyl-D-glutamate | cytosol | 6.3.2.9 | Lelliottia_amnigena_S34_bc34__testmultiplegenomes.RAST.CDS.5667 | -
R_rxn02286: UDP N acetylmuramate L alanine ligase ADP forming | ATP + L-Alanine + UDP-N-acetylmuramate => H+ + ADP + Phosphate + UDP-N-acetylmuramoyl-L-alanine | cytosol | 6.3.2.8 | Lelliottia_amnigena_S34_bc34__testmultiplegenomes.RAST.CDS.5670 | -